Peptidoglycan biosynthesis in Aquibacillus halophilus

Class: Cell wall biogenesis. Proteins placed by automatic annotation (unreviewed entries).

Member: D-alanine--D-alanine ligase (EC 6.3.2.4). Genes: ddlA (GH741_13600, A0A6A8DL44)
  2 D-alanine + ATP = D-alanyl-D-alanine + ADP + phosphate + H(+) [RHEA:11224]
Member: UDP-N-acetylmuramate dehydrogenase (EC 1.3.1.98). Genes: murB (GH741_13540, A0A6A8DDB6)
  UDP-N-acetyl-alpha-D-muramate + NADP(+) = UDP-N-acetyl-3-O-(1-carboxyvinyl)-alpha-D-glucosamine + NADPH + H(+) [RHEA:12248]
Member: glutamate racemase (EC 5.1.1.3). Genes: racE (GH741_09570, A0A6A8DB40)
  L-glutamate = D-glutamate [RHEA:12813]
Member: UDP-N-acetylmuramoyl-L-alanine--D-glutamate ligase (EC 6.3.2.9). Genes: murD (GH741_05675, A0A6A8D8S9)
  UDP-N-acetyl-alpha-D-muramoyl-L-alanine + D-glutamate + ATP = UDP-N-acetyl-alpha-D-muramoyl-L-alanyl-D-glutamate + ADP + phosphate + H(+) [RHEA:16429]
Member: UDP-N-acetylglucosamine 1-carboxyvinyltransferase (EC 2.5.1.7). Genes: murA (GH741_15180, A0A6A8DE67), murA (GH741_15025, A0A6A8DEF9)
  phosphoenolpyruvate + UDP-N-acetyl-alpha-D-glucosamine = UDP-N-acetyl-3-O-(1-carboxyvinyl)-alpha-D-glucosamine + phosphate [RHEA:18681]
Member: UDP-N-acetylmuramate--L-alanine ligase (EC 6.3.2.8). Genes: murC (GH741_09015, A0A6A8DBC2)
  UDP-N-acetyl-alpha-D-muramate + L-alanine + ATP = UDP-N-acetyl-alpha-D-muramoyl-L-alanine + ADP + phosphate + H(+) [RHEA:23372]
Member: UDP-N-acetylmuramoyl-L-alanyl-D-glutamate--2,6-diaminopimelate ligase (EC 6.3.2.13). Genes: murE (GH741_05660, A0A6A8DLN7)
  UDP-N-acetyl-alpha-D-muramoyl-L-alanyl-D-glutamate + meso-2,6-diaminopimelate + ATP = UDP-N-acetyl-alpha-D-muramoyl-L-alanyl-gamma-D-glutamyl-meso-2,6-diaminopimelate + ADP + phosphate + H(+) [RHEA:23676]
Member: UDP-N-acetylmuramoyl-tripeptide--D-alanyl-D-alanine ligase (EC 6.3.2.10). Genes: murF (GH741_05665, A0A6A8D8T0)
  D-alanyl-D-alanine + UDP-N-acetyl-alpha-D-muramoyl-L-alanyl-gamma-D-glutamyl-meso-2,6-diaminopimelate + ATP = UDP-N-acetyl-alpha-D-muramoyl-L-alanyl-gamma-D-glutamyl-meso-2,6-diaminopimeloyl-D-alanyl-D-alanine + ADP + phosphate + H(+) [RHEA:28374]
Member: phospho-N-acetylmuramoyl-pentapeptide-transferase (EC 2.7.8.13). Genes: mraY (GH741_05670, A0A6A8D989)
  UDP-N-acetyl-alpha-D-muramoyl-L-alanyl-gamma-D-glutamyl-meso-2,6-diaminopimeloyl-D-alanyl-D-alanine + di-trans,octa-cis-undecaprenyl phosphate = di-trans,octa-cis-undecaprenyl diphospho-N-acetyl-alpha-D-muramoyl-L-alanyl-D-glutamyl-meso-2,6-diaminopimeloyl-D-alanyl-D-alanine + UMP [RHEA:28386]
Member: undecaprenyldiphospho-muramoylpentapeptide beta-N-acetylglucosaminyltransferase (EC 2.4.1.227). Genes: murG (GH741_20070, A0A6A8DGZ2)
  di-trans,octa-cis-undecaprenyl diphospho-N-acetyl-alpha-D-muramoyl-L-alanyl-D-glutamyl-meso-2,6-diaminopimeloyl-D-alanyl-D-alanine + UDP-N-acetyl-alpha-D-glucosamine = di-trans,octa-cis-undecaprenyl diphospho-[N-acetyl-alpha-D-glucosaminyl-(1->4)]-N-acetyl-alpha-D-muramoyl-L-alanyl-D-glutamyl-meso-2,6-diaminopimeloyl-D-alanyl-D-alanine + UDP + H(+) [RHEA:31227]
Other members. Genes: GH741_04610 (A0A6A8D871), GH741_05515 (A0A6A8D8P9), GH741_06525 (A0A6A8D990), GH741_05650 (A0A6A8DA35), GH741_10110 (A0A6A8DBN5), GH741_10520 (A0A6A8DBP0), GH741_05655 (A0A6A8DEG1), murE (GH741_18320, A0A6A8DFZ6), GH741_17390 (A0A6A8DKW4)
